Glycerophospholipid metabolism in Salinimonas sediminis

Class: Membrane lipid metabolism. Proteins placed by automatic annotation (unreviewed entries).

Member: glycerol-3-phosphate dehydrogenase [NAD(P)(+)] (EC 1.1.1.94); glycerol-3-phosphate dehydrogenase (NAD(+)) (EC 1.1.1.8). Genes: gpsA (D0Y50_01850, A0A346NI67)
  sn-glycerol 3-phosphate + NAD(+) = dihydroxyacetone phosphate + NADH + H(+) [RHEA:11092]
  sn-glycerol 3-phosphate + NADP(+) = dihydroxyacetone phosphate + NADPH + H(+) [RHEA:11096]
